One subsystem of Path2Models BMID000000140980, a genome-scale metabolic model of Erwinia carotovora subsp. atroseptica (strain SCRI 1043 / ATCC BAA-672): 2 reactions and 1 gene.
The model assigns no subsystems; reactions are grouped by the KEGG pathway of their KEGG reaction, so a group may be only a fragment of its pathway. Arrows are two-way because the pipeline did not curate directions.

1. 4-fluoromuconolactone lactonohydrolase, EC 3.1.1.45
   H2O + 4-Fluoromuconolactone ⇌ 2 H(+) + maleylacetate + fluoride  (intracellular)
   Genes: ECA0184

2. 5-fluoromuconolactone lactonohydrolase, EC 3.1.1.45
   H2O + 5-Fluoromuconolactone ⇌ 2 H(+) + maleylacetate + fluoride  (intracellular)
   Genes: ECA0184

Subsystem: Fluorobenzoate degradation